Organism: Nitrosococcus watsonii C-113. Proteins placed by automatic annotation (unreviewed entries).

Sub-pathway: phosphatidylglycerol from CDP-diacylglycerol
Step 2 of 2: phosphatidylglycerophosphatase (EC 3.1.3.27). Genes: Nwat_2305 (D8K8L3)
  a 1,2-diacyl-sn-glycero-3-phospho-(1'-sn-glycero-3'-phosphate) + H2O = a 1,2-diacyl-sn-glycero-3-phospho-(1'-sn-glycerol) + phosphate [RHEA:33751]

Pathway: phosphatidylglycerol biosynthesis (phospholipid metabolism) in Nitrosococcus watsonii C-113.
